Peroxisomal fatty acid beta-oxidation in Ceratobasidium theobromae

Class: Lipid metabolism. Proteins placed by automatic annotation (unreviewed entries).

Member: acyl-CoA oxidase (EC 1.3.3.6). Genes: CTheo_7956 (A0A5N5QA37)
  a 2,3-saturated acyl-CoA + O2 = a (2E)-enoyl-CoA + H2O2 [RHEA:38959]
